Organism: Deinococcus arenae. Proteins placed by automatic annotation (unreviewed entries).

Sub-pathway: IMP from hypoxanthine
Step 1 of 1: hypoxanthine phosphoribosyltransferase (EC 2.4.2.8). Genes: GCM10008956_09880 (A0A8H9GKN8)
  GMP + diphosphate = guanine + 5-phospho-alpha-D-ribose 1-diphosphate [RHEA:25424]
  IMP + diphosphate = hypoxanthine + 5-phospho-alpha-D-ribose 1-diphosphate [RHEA:17973]

Pathway: IMP biosynthesis via salvage pathway (purine metabolism) in Deinococcus arenae.
